EMBL GEMs Corynebacterium halotolerans YIM 70093 DSM 44683: Galactose metabolism
Organism: Corynebacterium halotolerans YIM 70093 DSM 44683
3 reactions and 1 gene.
The model file names no subsystems; reactions are grouped by the subsystem or pathway that their identifiers have in BiGG, VMH, KEGG or MetaCyc, so a group may be only a fragment of its pathway.

1. Galactose 1 phosphate uridylyltransferase (GALT), EC 2.7.7.64
   Alpha-D-Galactose 1-phosphate + H+ + UTP ⇌ Diphosphate + UDPgalactose  (cytosol)
   Genes: WP_027004098.1

2. Beta-glucuronidase (tryptophanyl) (GLCAASE3)
   H2O + Tryptophanyl-beta-D-glucuronide → D-Glucuronate + H+ + L-Tryptophan  (cytosol)

3. Glucuronosyltransferase (tryptophanyl) (GLCURT)
   L-Tryptophan + UDP-D-glucuronate ⇌ UDP + Tryptophanyl-beta-D-glucuronide  (cytosol)